L-proline biosynthesis in Paragemmobacter straminiformis

Class: Amino-acid biosynthesis. Proteins placed by automatic annotation (unreviewed entries).

Sub-pathway: L-glutamate 5-semialdehyde from L-glutamate
Step 1 of 2: glutamate 5-kinase (EC 2.7.2.11). Genes: proB (H7F16_18010, A0A842IFM8)
  L-glutamate + ATP = L-glutamyl 5-phosphate + ADP [RHEA:14877]
Step 2 of 2: glutamate-5-semialdehyde dehydrogenase (EC 1.2.1.41). Genes: proA (H7F16_18005, A0A842IDX4)
  L-glutamate 5-semialdehyde + phosphate + NADP(+) = L-glutamyl 5-phosphate + NADPH + H(+) [RHEA:19541]

Sub-pathway: L-proline from L-glutamate 5-semialdehyde
Step 1 of 1: pyrroline-5-carboxylate reductase (EC 1.5.1.2). Genes: proC (H7F16_04945, A0A842I600)
  L-proline + NADP(+) = (S)-1-pyrroline-5-carboxylate + NADPH + 2 H(+) [RHEA:14109]
  L-proline + NAD(+) = (S)-1-pyrroline-5-carboxylate + NADH + 2 H(+) [RHEA:14105]
